Type IV secretion system in Salicibibacter kimchii NKC1-1

Genome GCF_003336365.1 (Bacilli); 2 of 18 orthologous groups present.

- VirB4, Type IV secretion system ATPase VirB4 (COG3451): DT065_RS13110 (WP_114376305.1, 642 aa)
- VirD4, Type IV secretion/DNA transfer system ATPase VirD4/TraG/TraD (COG3505): DT065_RS13065 (WP_114374131.1, 191 aa), DT065_RS13085 (WP_114374137.1, 661 aa)
Not found in this genome: VirB1 (COG6031), VirB2 (COG3838), VirB3 (COG3702), VirB5 (COG6032), VirB6 (COG3704), VirB7 (COG6033), VirB8 (COG3736), VirB9 (COG3504), VirB10 (COG2948), VirB11 (COG0630), VirD2 (COG3843), VirJ (COG3946), TraF (COG4959), TrbD (COG5268), TrbF (COG3701), TrbL (COG3846)
